Isopentenyl diphosphate biosynthesis via DXP pathway in Pelistega europaea

Class: Isoprenoid biosynthesis. Proteins placed by automatic annotation (unreviewed entries).

Sub-pathway: isopentenyl diphosphate from 1-deoxy-D-xylulose 5-phosphate
Step 1 of 6: 1-deoxy-D-xylulose-5-phosphate reductoisomerase (EC 1.1.1.267). Genes: dxr (HKX40_02300, A0A7Y4P5Q8)
  2-C-methyl-D-erythritol 4-phosphate + NADP(+) = 1-deoxy-D-xylulose 5-phosphate + NADPH + H(+) [RHEA:13717]
Step 3 of 6: 4-(cytidine 5'-diphospho)-2-C-methyl-D-erythritol kinase (EC 2.7.1.148). Genes: ispE (HKX40_10020, A0A7Y4LBH0)
  4-CDP-2-C-methyl-D-erythritol + ATP = 4-CDP-2-C-methyl-D-erythritol 2-phosphate + ADP + H(+) [RHEA:18437]
Step 5 of 6: (E)-4-hydroxy-3-methylbut-2-enyl-diphosphate synthase (flavodoxin) (EC 1.17.7.3). Genes: ispG (HKX40_05630, A0A7Y4L9Z0)
  (2E)-4-hydroxy-3-methylbut-2-enyl diphosphate + oxidized [flavodoxin] + H2O + 2 H(+) = 2-C-methyl-D-erythritol 2,4-cyclic diphosphate + reduced [flavodoxin] [RHEA:43604]
Step 6 of 6: 4-hydroxy-3-methylbut-2-enyl diphosphate reductase (EC 1.17.7.4). Genes: ispH (HKX40_08420, A0A7Y4P4J8)
  dimethylallyl diphosphate + 2 oxidized [2Fe-2S]-[ferredoxin] + H2O = (2E)-4-hydroxy-3-methylbut-2-enyl diphosphate + 2 reduced [2Fe-2S]-[ferredoxin] + 2 H(+) [RHEA:24825]
  isopentenyl diphosphate + 2 oxidized [2Fe-2S]-[ferredoxin] + H2O = (2E)-4-hydroxy-3-methylbut-2-enyl diphosphate + 2 reduced [2Fe-2S]-[ferredoxin] + 2 H(+) [RHEA:24488]
